# Pantothenate and CoA biosynthesis - Caproicibacterium lactatifermentans
KEGG pathway clf00770
Organism: Caproicibacterium lactatifermentans (Prokaryotes > Bacteria > Clostridia > Caproicibacterium)
Derived from the reference map by orthology, which does not show that the pathway is active here.
Only part of this genome's gene assignments is listed here.
Class: Metabolism > Metabolism of cofactors and vitamins

## Coenzyme A biosynthesis, pantothenate => CoA (module M00120, complete in this genome)
(1) Pantothenate => D-4'-Phosphopantothenate. Reaction R03018.
(2) D-4'-Phosphopantothenate => (R)-4'-Phosphopantothenoyl-L-cysteine. CTP + D-4'-Phosphopantothenate + L-Cysteine <=> CMP + Diphosphate + (R)-4'-Phosphopantothenoyl-L-cysteine (R04231, EC 6.3.2.5). Catalysed by phosphopantothenoylcysteine decarboxylase / phosphopantothenate---cysteine ligase: coaBC (GJQ69_07830).
(3) (R)-4'-Phosphopantothenoyl-L-cysteine => Pantetheine 4'-phosphate. (R)-4'-Phosphopantothenoyl-L-cysteine <=> Pantetheine 4'-phosphate + CO2 (R03269, EC 4.1.1.36). Catalysed by phosphopantothenoylcysteine decarboxylase / phosphopantothenate---cysteine ligase: coaBC.
(4) Pantetheine 4'-phosphate <=> Dephospho-CoA. ATP + Pantetheine 4'-phosphate <=> Diphosphate + Dephospho-CoA (R03035, EC 2.7.7.3). Catalysed by pantetheine-phosphate adenylyltransferase: coaD (GJQ69_02135).
(5) Dephospho-CoA => CoA. Reaction R00130.

## Further reactions
* 3-Methyl-2-oxobutanoic acid => 2-Dehydropantoate. 5,10-Methylenetetrahydrofolate + 3-Methyl-2-oxobutanoic acid + H2O <=> Tetrahydrofolate + 2-Dehydropantoate (R01226, EC 2.1.2.11). Catalysed by 3-methyl-2-oxobutanoate hydroxymethyltransferase: panB (GJQ69_08555).
* CoA + Apo-[acyl-carrier protein] => Acyl-carrier protein + Adenosine 3',5'-bisphosphate. CoA + Apo-[acyl-carrier protein] <=> Adenosine 3',5'-bisphosphate + Acyl-carrier protein (R01625, EC 2.7.8.7). Catalysed by holo-[acyl-carrier protein] synthase: acpS (GJQ69_02215).
* Pyruvate => (S)-2-Acetolactate. (S)-2-Acetolactate + CO2 <=> 2 Pyruvate (R00226, EC 2.2.1.6). Catalysed by acetolactate synthase I/II/III large subunit: ilvB (GJQ69_08795), ilvB (GJQ69_09180); acetolactate synthase I/III small subunit: ilvN (GJQ69_08790), ilvN (GJQ69_09185).
* (S)-2-Acetolactate => (R)-2,3-Dihydroxy-3-methylbutanoate. (R)-2,3-Dihydroxy-3-methylbutanoate + NADP+ <=> (S)-2-Acetolactate + NADPH + H+ (R04439, EC 1.1.1.86). Catalysed by ketol-acid reductoisomerase: ilvC (GJQ69_09190).
* (R)-2,3-Dihydroxy-3-methylbutanoate => 3-Methyl-2-oxobutanoic acid. (R)-2,3-Dihydroxy-3-methylbutanoate <=> 3-Methyl-2-oxobutanoic acid + H2O (R04441, EC 4.2.1.9). Catalysed by dihydroxy-acid dehydratase: ilvD (GJQ69_05035).

## Modules complete in this genome
* Valine/isoleucine biosynthesis, pyruvate => valine / 2-oxobutanoate => isoleucine (M00019)
* Coenzyme A biosynthesis, pantothenate => CoA (M00120)
